Organism: Rattus norvegicus

Receptors in cell-cell communication lists:
1. Flt1 (Vascular endothelial growth factor receptor 1): listed by ConnectomeDB2025; inferred from the human pair; PMID 9751730
2. Nrp1 (Neuropilin-1): listed by ConnectomeDB2025; inferred from the human pair; PMID 10409677

Ligand: Vegfb
Protein name: Vascular endothelial growth factor B